Molybdopterin biosynthesis in Candidatus Viridilinea mediisalina

Class: Cofactor biosynthesis. Proteins placed by automatic annotation (unreviewed entries).

Member: molybdopterin molybdotransferase (EC 2.10.1.1). Genes: CJ255_14135 (A0A2A6RH64)
  adenylyl-molybdopterin + molybdate = Mo-molybdopterin + AMP + H(+) [RHEA:35047]
Member: GTP 3',8-cyclase (EC 4.1.99.22). Genes: moaA (CJ255_17840, A0A2A6RF97)
  GTP + AH2 + S-adenosyl-L-methionine = (8S)-3',8-cyclo-7,8-dihydroguanosine 5'-triphosphate + 5'-deoxyadenosine + L-methionine + A + H(+) [RHEA:49576]
Member: cyclic pyranopterin monophosphate synthase (EC 4.6.1.17). Genes: moaC (CJ255_04780, A0A2A6RMC2)
  (8S)-3',8-cyclo-7,8-dihydroguanosine 5'-triphosphate = cyclic pyranopterin phosphate + diphosphate [RHEA:49580]
Other members. Genes: CJ255_16470 (A0A2A6RGG0)
